# Other types of O-glycan biosynthesis - Brevibacterium luteolum
KEGG pathway blut00514
Organism: Brevibacterium luteolum (Prokaryotes > Bacteria > Actinomycetota > Brevibacterium)
Projected from a reference pathway through KEGG orthologs, so not all of it need apply to this organism.
Class: Metabolism > Glycan biosynthesis and metabolism

O-linked glycosylation is the attachment of monosaccharides to the hydroxyl groups of amino acids, mostly serine and threonine, and is found in eukaryotes, archaea and bacteria. O-glycans exhibit diverse types of modifications where the innermost monosaccharide is N-acetylgalactosamine (map00512), mannose in mammals (map00515), and others (this map) including N-acetylglucosamine, fucose, glucose, galactose, mannose in yeast and arabinose in plants.

## Reactions
- Dolichyl phosphate D-mannose + [Protein]-L-serine <=> Dolichyl phosphate + G13027 (R07620, EC 2.4.1.109). Catalysed by dolichyl-phosphate-mannose-protein mannosyltransferase: EW640_07290.
